MapMan bin: Vesicle trafficking > endocytic trafficking > Retromer-mediated protein recycling > regulatory factor (SNX1)
Species: Schrenkiella parvula
Database: MapMan bin assignment (PLAZA 5.0)
Identifier: 22.4.2.2
Parent bin: Vesicle trafficking > endocytic trafficking > Retromer-mediated protein recycling

Genes assigned to this bin (1):
- Sp6g36750
